Polypeptide chain elongation in Aspergillus homomorphus CBS 101889

Class: Protein biosynthesis. Proteins placed by automatic annotation (unreviewed entries).

Member. Genes: BO97DRAFT_408261 (A0A395HMD9)
  ATP + H2O = ADP + phosphate + H(+) [RHEA:13065]
Other members. Genes: MEF1 (BO97DRAFT_362178, A0A395I732)
